FMN biosynthesis in Planococcus salinus

Class: Cofactor biosynthesis. Proteins placed by automatic annotation (unreviewed entries).

Sub-pathway: FMN from riboflavin (ATP route)
Step 1 of 1: riboflavin kinase (EC 2.7.1.26); FAD synthase (EC 2.7.7.2). Genes: ribF (EEX84_03980, A0A3M8PBI8)
  riboflavin + ATP = FMN + ADP + H(+) [RHEA:14357]
  FMN + ATP + H(+) = FAD + diphosphate [RHEA:17237]
